Valine, leucine and isoleucine degradation in Nocardiopsis potens DSM 45234
Subsystem of EMBL GEMs Nocardiopsis potens DSM 45234, a genome-scale metabolic model of Nocardiopsis potens DSM 45234. It holds 5 reactions and 3 genes.
The model file names no subsystems; reactions are grouped by the subsystem or pathway that their identifiers have in BiGG, VMH, KEGG or MetaCyc, so a group may be only a fragment of its pathway.

1. 3-hydroxyacyl-CoA dehydratase (3-hydroxyisobutyryl-CoA) (mitochondria), EC 4.2.1.17
   H2O + 2-Methylprop-2-enoyl-CoA => (S)-3-Hydroxyisobutyryl-CoA  (cytosol)

2. 2 Methylprop 2 enoyl CoA  2 Methylbut 2 enoyl CoA, EC 4.2.1.17
   H2O + Trans-2-Methylbut-2-enoyl-CoA <=> (S)-3-Hydroxy-2-methylbutyryl-CoA  (cytosol)
   Genes: WP_017594697.1 or WP_017596110.1

3. 3 hydroxyacyl CoA dehydrogenase  2 Methylacetoacetyl CoA, EC 1.1.1.35
   NAD+ + (S)-3-Hydroxy-2-methylbutyryl-CoA <=> H+ + NADH + 2-Methyl-3-acetoacetyl-CoA  (cytosol)

4. 2-Methylacetyl-CoA thiolase, EC 2.3.1.9
   CoA + 2-Methyl-3-acetoacetyl-CoA => Acetyl-CoA + Propanoyl-CoA  (cytosol)
   Genes: WP_017592287.1

5. 2-oxoisovalerate dehydrogenase (acylating; 3-methyl-2-oxopentanoate), EC 1.2.1.25
   (S)-3-Methyl-2-oxopentanoate + CoA + NAD+ => CO2 + NADH + 2-Methylbutanoyl-CoA  (cytosol)